MapMan bin: Chromatin organisation > post-translational histone modification > histone arginine methylation > TDRD3-TOP3B methyl-arginine reader complex
Species: Setaria italica
Database: MapMan bin assignment (PLAZA 5.0)
Identifier: 12.3.4.3
Parent bin: Chromatin organisation > post-translational histone modification > histone arginine methylation
Child terms with annotated genes: Chromatin organisation > post-translational histone modification > histone arginine methylation > TDRD3-TOP3B methyl-arginine reader complex > reader component TDRD3 (1); Chromatin organisation > post-translational histone modification > histone arginine methylation > TDRD3-TOP3B methyl-arginine reader complex > topoisomerase component TOP3b (1)

Chromatin organisation > post-translational histone modification > histone arginine methylation > TDRD3-TOP3B methyl-arginine reader complex > reader component TDRD3 (1):
Seita.5G125900

Chromatin organisation > post-translational histone modification > histone arginine methylation > TDRD3-TOP3B methyl-arginine reader complex > topoisomerase component TOP3b (1):
- Seita.2G262400
